Fatty acid biosynthesis in Enterococcus thailandicus

Class: Lipid metabolism. Proteins placed by automatic annotation (unreviewed entries).

Member: beta-ketoacyl-[acyl-carrier-protein] synthase III (EC 2.3.1.180). Genes: fabH (A6E74_01190, A0A179EVV0)
  malonyl-[ACP] + acetyl-CoA + H(+) = 3-oxobutanoyl-[ACP] + CO2 + CoA [RHEA:12080]
Member: 3-oxoacyl-[acyl-carrier-protein] reductase (EC 1.1.1.100). Genes: A6E74_01205 (A0A179EV42)
  a (3R)-hydroxyacyl-[ACP] + NADP(+) = a 3-oxoacyl-[ACP] + NADPH + H(+) [RHEA:17397]
Member: beta-ketoacyl-[acyl-carrier-protein] synthase I (EC 2.3.1.41); beta-ketoacyl-[acyl-carrier-protein] synthase II (EC 2.3.1.179). Genes: A6E74_01210 (A0A179EW15)
  a fatty acyl-[ACP] + malonyl-[ACP] + H(+) = a 3-oxoacyl-[ACP] + holo-[ACP] + CO2 [RHEA:22836]
  (9Z)-hexadecenoyl-[ACP] + malonyl-[ACP] + H(+) = 3-oxo-(11Z)-octadecenoyl-[ACP] + holo-[ACP] + CO2 [RHEA:55040]
Other members. Genes: acpP (A6E74_06810, A0A179ESB0), A6E74_01215 (A0A179EUY6), acpP (A6E74_01195, A0A179EVM1)
